Organism: Mus musculus (translated from human by orthology)
Evidence: text mining, prediction, high-throughput screens or automatic expansion of pathway diagrams; not curated as such by hand

Text-mined or predicted regulation:
1. Hif1a (Hypoxia-inducible factor 1-alpha) regulates transcription of [this gene product] [HTRIdb, PAZAR, DoRothEA confidence D; PMID 19828020]
2. Transcription factors without a cited paper, each regulates transcription of [this gene product]: Ctcf, Egr1, Ets1, Hnf4a, Prdm14, Tfap2c, Znf263 [PAZAR, DoRothEA confidence D]; Usf2 [RegNetwork, TRED, DoRothEA confidence D]

Target: Tyms
Identifier: P07607
Protein name: Thymidylate synthase